Glycine, serine, alanine, and threonine metabolism in Blastococcus saxobsidens DD2
Subsystem of EMBL GEMs Blastococcus saxobsidens DD2, a genome-scale metabolic model of Blastococcus saxobsidens DD2. It holds 3 reactions and 3 genes.
The model file names no subsystems; reactions are grouped by the subsystem or pathway that their identifiers have in BiGG, VMH, KEGG or MetaCyc, so a group may be only a fragment of its pathway.

reaction | equation | compartment | EC | gene rule | PMID
HSDx | L-Homoserine + NAD+ <-> L-Aspartate 4-semialdehyde + H+ + NADH | cytosol | 1.1.1.3 | WP_014377641.1 | -
THRA2i: L-allo-Threonine Aldolase | L-Allo-threonine -> Acetaldehyde + Glycine | cytosol | 4.1.2.5 | WP_014375935.1 | -
THRAi: Threonine aldolase | L-Threonine -> Acetaldehyde + Glycine | cytosol | 4.1.2.5 | WP_014375935.1 or WP_014377632.1 | -